Hypoxia-mediated EMT and stemness
Pan troglodytes pathway, WikiPathways WP2943
This pathway was inferred from Homo sapiens pathway WP2943.gpml (WP2943_r117758) with a 100.0% conversion rate.
Classified as: regulatory pathway

Model of hypoxia mediated EMT and stemness.

How the pathway is wired:
- Hypoxia inhibits DICER1
- Pre-miRNA leads to Mature miRNA (promoted by DICER1)
- Mature miRNA (hsa-miR-200a-3p, hsa-miR-200b-3p, hsa-miR-200c-3p) leads to ZEB1
- ZEB1 leads to Epithelial-Mesenchymal Transition (EMT) / Stemness (dashed line)

Members (5): DICER1, hsa-miR-200a-3p, hsa-miR-200b-3p, hsa-miR-200c-3p, ZEB1

References:
- van den Beucken T et al. (2014) Hypoxia promotes stem cell phenotypes and poor prognosis through epigenetic regulation of DICER. Nat Commun. PMID 25351418